Organism: Zostera marina
Source: MapMan bin assignment (PLAZA 5.0)

Genes assigned to this bin (1):
- Zosma01g11960

MapMan bin: Chromatin organisation > DNA methylation > RNA-directed DNA methylation (RdDM) pathway > DNA methylation accessory complex (DDR) > component RDM1
Identifier: 12.5.1.14.3
Parent bin: Chromatin organisation > DNA methylation > RNA-directed DNA methylation (RdDM) pathway > DNA methylation accessory complex (DDR)
